Organism: Cucumis sativus
Source: MapMan bin assignment (MapMan store resource 536)

Subgroup 1 (3):
csav3_2g009420, csav3_5g006710, csav3_3g032600

MapMan bin: Protein modification > glycosylation > N-linked glycosylation > paucimannosidic N-glycan formation
Identifier: 18.1.1.7
Parent bin: Protein modification > glycosylation > N-linked glycosylation
Child terms with annotated genes: Protein modification > glycosylation > N-linked glycosylation > paucimannosidic N-glycan formation > beta-N-acetylhexosaminidase (HEXO) (3)
